Lipoteichoic acid biosynthesis in Vagococcus salmoninarum

Class: Cell wall biogenesis. Proteins placed by automatic annotation (unreviewed entries).

Member: D-alanine--[D-alanyl-carrier protein] ligase (EC 6.2.1.54). Genes: dltA (CBF35_12305, A0A429ZH53)
  holo-[D-alanyl-carrier protein] + D-alanine + ATP = D-alanyl-[D-alanyl-carrier protein] + AMP + diphosphate [RHEA:55132]
Other members. Genes: CBF35_12290 (A0A429ZH76), dltC (CBF35_12295, A0A429ZHB1), CBF35_12300 (A0A429ZHD5)
